MapMan bin: Protein homeostasis > protein quality control > mitochondrial Hsp70 chaperone system > co-chaperone (Hsp40)
Species: Oryza sativa ssp. japonica
Database: MapMan bin assignment (PLAZA 5.0)
Identifier: 19.1.3.2
Parent bin: Protein homeostasis > protein quality control > mitochondrial Hsp70 chaperone system

Genes assigned to this bin (2):
- LOC4339933 (chaperone protein dnaJ GFA2, mitochondrial)
- LOC4351608 (chaperone protein dnaJ GFA2, mitochondrial)
